EMBL GEMs Leisingera daeponensis DSM 23529: Anaplerotic Reactions
Organism: Leisingera daeponensis DSM 23529
6 reactions and 8 genes.
The model file names no subsystems; reactions are grouped by the subsystem or pathway that their identifiers have in BiGG, VMH, KEGG or MetaCyc, so a group may be only a fragment of its pathway.

reaction | equation | compartment | EC | gene rule | PMID
MALS: Malate synthase | Acetyl-CoA + Glyoxylate + H2O => Coenzyme A + H+ + L-Malate | cytosol | 2.3.3.9 | WP_027243570.1 | -
ME2: Malic enzyme (NADP) | L-Malate + Nicotinamide adenine dinucleotide phosphate => CO2 + Nicotinamide adenine dinucleotide phosphate - reduced + Pyruvate | cytosol | 1.1.1.40 | WP_008553406.1 or WP_027244196.1 | -
PPA: Inorganic diphosphatase | H2O + Diphosphate => H+ + 2 Phosphate | cytosol | 3.6.1.1 | WP_008557109.1 or WP_027244273.1 or WP_027244444.1 | -
PPA2: Inorganic triphosphatase | H2O + Inorganic triphosphate => H+ + Phosphate + Diphosphate | cytosol | 3.6.1.25 | WP_008557109.1 or WP_027244273.1 | -
PPC: Phosphoenolpyruvate carboxylase | CO2 + H2O + Phosphoenolpyruvate => H+ + Oxaloacetate + Phosphate | cytosol | 4.1.1.31 | WP_027245453.1 | -
PPCK: Phosphoenolpyruvate carboxykinase | ATP + Oxaloacetate => ADP + CO2 + Phosphoenolpyruvate | cytosol | 4.1.1.49 | WP_008557637.1 | -

Genes: WP_027243570.1, WP_008553406.1, WP_027244196.1, WP_008557109.1, WP_027244273.1, WP_027244444.1, WP_027245453.1, WP_008557637.1